Nucleotide Salvage Pathway in Neorickettsia helminthoeca str Oregon
Subsystem of EMBL GEMs Neorickettsia helminthoeca str Oregon, a genome-scale metabolic model of Neorickettsia helminthoeca str Oregon. It holds 37 reactions and 13 genes.
The model file names no subsystems; reactions are grouped by the subsystem or pathway that their identifiers have in BiGG, VMH, KEGG or MetaCyc, so a group may be only a fragment of its pathway.

1. Adenylate kinase (ADK1), EC 2.7.4.3
   AMP + ATP ⇌ 2 ADP  (cytosol)
   Genes: WP_038559095.1

2. Adentylate kinase (GTP) (ADK3), EC 2.7.4.4
   AMP + GTP ⇌ ADP + GDP  (cytosol)
   Genes: WP_038559095.1

3. Adentylate kinase (ITP) (ADK4)
   AMP + ITP ⇌ ADP + IDP  (cytosol)
   Genes: WP_038559095.1

4. Adenylate cyclase (ADNCYC), EC 4.6.1.1
   ATP → CAMP + Diphosphate  (cytosol)

5. 3',5'-cyclic-nucleotide phosphodiesterase (PDE1), EC 3.1.4.53
   CAMP + H2O → AMP + H+  (cytosol)
   Genes: WP_084473255.1

6. Adenosine kinase (ADNK1), EC 2.7.1.74
   Adenosine + ATP → ADP + AMP + H+  (cytosol)
   Genes: WP_038559095.1

7. Cytidylate kinase (CMP) (CYTK1), EC 2.7.4.25
   ATP + CMP ⇌ ADP + CDP  (cytosol)
   Genes: WP_038560248.1

8. Nucleoside-diphosphate kinase (ATP:CDP) (NDPK3), EC 2.7.4.6
   ATP + CDP ⇌ ADP + CTP  (cytosol)
   Genes: WP_038559606.1

9. Ribonucleoside-diphosphate reductase (CDP) (RNDR3), EC 1.17.4.1
   CDP + Reduced thioredoxin → DCDP + H2O + Oxidized thioredoxin  (cytosol)
   Genes: WP_038560144.1

10. Cytidylate kinase (dCMP) (CYTK2), EC 2.7.4.25
   ATP + DCMP ⇌ ADP + DCDP  (cytosol)
   Genes: WP_038560248.1

11. Nucleoside-diphosphate kinase (ATP:dCDP) (NDPK7), EC 2.7.4.6
   ATP + DCDP ⇌ ADP + DCTP  (cytosol)
   Genes: WP_038559606.1

12. DCTP deaminase (DCTPD), EC 3.5.4.13
   DCTP + H+ + H2O → DUTP + Ammonium  (cytosol)
   Genes: WP_038560283.1

13. DUTP diphosphatase (DUTPDP), EC 3.6.1.23
   DUTP + H2O → DUMP + H+ + Diphosphate  (cytosol)
   Genes: WP_038560796.1

14. Uridylate kinase (dUMP) (URIDK2r), EC 2.7.4.9
   ATP + DUMP ⇌ ADP + DUDP  (cytosol)
   Genes: WP_038560248.1

15. Nucleoside-diphosphate kinase (ATP:dUDP) (NDPK6), EC 2.7.4.6
   ATP + DUDP ⇌ ADP + DUTP  (cytosol)
   Genes: WP_038559606.1

16. Deoxyadenylate kinase (DADK), EC 2.7.4.3
   ATP + DAMP ⇌ ADP + DADP  (cytosol)
   Genes: WP_038559095.1 or WP_051579618.1

17. Nucleoside-diphosphate kinase (ATP:dADP) (NDPK8), EC 2.7.4.6
   ATP + DADP ⇌ ADP + DATP  (cytosol)
   Genes: WP_038559606.1

18. Deoxyguanylate kinase (dGMP:ATP) (DGK1), EC 2.7.4.8
   ATP + DGMP ⇌ ADP + DGDP  (cytosol)
   Genes: WP_038559878.1

19. Nucleoside-diphosphate kinase (ATP:dGDP) (NDPK5), EC 2.7.4.6
   ATP + DGDP ⇌ ADP + DGTP  (cytosol)
   Genes: WP_038559606.1

20. Nucleoside triphosphate tripolyhydrolase (NTPTP1), EC 3.1.5.1
   DGTP + H2O → Deoxyguanosine + Inorganic triphosphate  (cytosol)
   Genes: WP_038560491.1

21. Purine-nucleoside phosphorylase (Deoxyguanosine) (PUNP4), EC 2.4.2.4
   Deoxyguanosine + Phosphate ⇌ 2-Deoxy-D-ribose 1-phosphate + Guanine  (cytosol)

22. Purine-nucleoside phosphorylase (Deoxyadenosine) (PUNP2), EC 2.4.2.1
   Deoxyadenosine + Phosphate ⇌ 2-Deoxy-D-ribose 1-phosphate + Adenine  (cytosol)

23. Adenine phosphoribosyltransferase (ADPT), EC 2.4.2.8
   Adenine + 5-Phospho-alpha-D-ribose 1-diphosphate → AMP + Diphosphate  (cytosol)

24. Guanine phosphoribosyltransferase (GUAPRT), EC 2.4.2.8
   Guanine + 5-Phospho-alpha-D-ribose 1-diphosphate → GMP + Diphosphate  (cytosol)

25. Guanylate kinase (GMP:ATP) (GK1), EC 2.7.4.8
   ATP + GMP ⇌ ADP + GDP  (cytosol)
   Genes: WP_038559878.1

26. Diguanylate cyclase (DGUNC)
   2 GTP → 2 Diphosphate + Cyclic diguanosine monophosphate  (cytosol)
   Genes: WP_038559507.1 or WP_084473255.1

27. DTMP kinase (DTMPK), EC 2.7.4.9
   ATP + DTMP ⇌ ADP + DTDP  (cytosol)
   Genes: WP_038559584.1

28. Nucleoside-diphosphate kinase (ATP:dTDP) (NDPK4), EC 2.7.4.6
   ATP + DTDP ⇌ ADP + DTTP  (cytosol)
   Genes: WP_038559606.1

29. Linear diguanylate phosphodiesterase (LDGUNPD)
   H2O + 5-Phosphoguanylyl(3->5)guanosine → 2 GMP + H+  (cytosol)

30. Nucleoside-diphosphate kinase (ATP:GDP) (NDPK1), EC 2.7.4.6
   ATP + GDP ⇌ ADP + GTP  (cytosol)
   Genes: WP_038559606.1

31. Nucleoside-diphosphate kinase (ATP:UDP) (NDPK2), EC 2.7.4.6
   ATP + UDP ⇌ ADP + UTP  (cytosol)
   Genes: WP_038559606.1

32. Nicotinate-nucleotide adenylyltransferase (NNATr), EC 2.7.7.18
   ATP + H+ + Nicotinate D-ribonucleotide ⇌ Deamino-NAD+ + Diphosphate  (cytosol)
   Genes: WP_084473291.1

33. 5'-nucleotidase (dGMP) (NTD8), EC 3.1.3.89
   DGMP + H2O → Deoxyguanosine + Phosphate  (cytosol)

34. Ribonucleoside-diphosphate reductase (ADP) (RNDR1), EC 1.17.4.1
   ADP + Reduced thioredoxin → DADP + H2O + Oxidized thioredoxin  (cytosol)
   Genes: WP_038560144.1

35. Ribonucleoside-diphosphate reductase (GDP) (RNDR2), EC 1.17.4.1
   GDP + Reduced thioredoxin → DGDP + H2O + Oxidized thioredoxin  (cytosol)
   Genes: WP_038560144.1

36. Ribonucleoside-diphosphate reductase (UDP) (RNDR4), EC 1.17.4.1
   Reduced thioredoxin + UDP → DUDP + H2O + Oxidized thioredoxin  (cytosol)
   Genes: WP_038560144.1

37. UMP kinase (UMPK), EC 2.7.4.4
   ATP + UMP ⇌ ADP + UDP  (cytosol)
   Genes: WP_038560248.1

Genes: WP_038559095.1, WP_038560248.1, WP_051579618.1, WP_038560283.1, WP_038559878.1, WP_038559507.1, WP_084473255.1, WP_038559584.1, WP_038560796.1, WP_038559606.1, WP_084473291.1, WP_038560491.1, WP_038560144.1